L-valine biosynthesis in Capsella rubella

Class: Amino-acid biosynthesis. Proteins placed by automatic annotation (unreviewed entries).

Sub-pathway: L-valine from pyruvate
Step 1 of 4: acetolactate synthase (EC 2.2.1.6). Genes: CARUB_v10019401mg (R0HLB6)
  2 pyruvate + H(+) = (2S)-2-acetolactate + CO2 [RHEA:25249]
Step 2 of 4: ketol-acid reductoisomerase (NADP(+)) (EC 1.1.1.86); ketol-acid reductoisomerase [NAD(P)(+)] (EC 1.1.1.383). Genes: CARUB_v10016904mg (R0FMJ6)
  (2R)-2,3-dihydroxy-3-methylbutanoate + NADP(+) = (2S)-2-acetolactate + NADPH + H(+) [RHEA:22068]
  (2R,3R)-2,3-dihydroxy-3-methylpentanoate + NADP(+) = (S)-2-ethyl-2-hydroxy-3-oxobutanoate + NADPH + H(+) [RHEA:13493]
Step 3 of 4: dihydroxy-acid dehydratase (EC 4.2.1.9). Genes: CARUB_v10013252mg (R0HXD7)
  (2R)-2,3-dihydroxy-3-methylbutanoate = 3-methyl-2-oxobutanoate + H2O [RHEA:24809]
  (2R,3R)-2,3-dihydroxy-3-methylpentanoate = (S)-3-methyl-2-oxopentanoate + H2O [RHEA:27694]

Not placed at a step:
Other members. Genes: CARUB_v10003921mg (R0FD38), CARUB_v10023086mg (R0FWJ5)
